Glutathione metabolism in Qipengyuania algicida

Class: Sulfur metabolism. Proteins placed by automatic annotation (unreviewed entries).

Member: glutathione gamma-glutamate hydrolase (EC 3.4.19.13); gamma-glutamyltransferase (EC 2.3.2.2). Genes: ggt (GRI58_10205, A0A845AJ48)
  glutathione + H2O = L-cysteinylglycine + L-glutamate [RHEA:28807]
  an N-terminal (5-L-glutamyl)-[peptide] + an alpha-amino acid = 5-L-glutamyl amino acid + an N-terminal L-alpha-aminoacyl-[peptide] [RHEA:23904]
  an S-substituted glutathione + H2O = an S-substituted L-cysteinylglycine + L-glutamate [RHEA:59468]
